Organism: Elaeis guineensis
Source: MapMan bin assignment (PLAZA 5.0)

Genes assigned to this bin (1):
- p5.00_sc00220_p0012

MapMan bin: Protein biosynthesis > ribosome biogenesis > large ribosomal subunit (LSU) > LSU processome > pre-60S ribosomal subunit nuclear assembly > ARPF2-ARRS1 assembly complex > component ARRS1
Identifier: 17.1.2.2.1.11.2
Parent bin: Protein biosynthesis > ribosome biogenesis > large ribosomal subunit (LSU) > LSU processome > pre-60S ribosomal subunit nuclear assembly > ARPF2-ARRS1 assembly complex
